Purine metabolism - Bacteriovorax sp. As-1
KEGG pathway bavx00230
Organism: Bacteriovorax sp. As-1
Genes are placed on KEGG's reference pathway by orthology. The organism may not use every step.
Only part of this genome's gene assignments is listed here.
Class: Metabolism > Nucleotide metabolism

[Reactions]
- 2-(Formamido)-N1-(5'-phosphoribosyl)acetamidine => Aminoimidazole ribotide. ATP + 2-(Formamido)-N1-(5'-phosphoribosyl)acetamidine <=> ADP + Orthophosphate + Aminoimidazole ribotide (R04208, EC 6.3.3.1). Catalysed by phosphoribosylformylglycinamidine cyclo-ligase: purM (ACN20O_14730).
- Xanthosine 5'-phosphate => GMP. ATP + Xanthosine 5'-phosphate + Ammonia <=> AMP + Diphosphate + GMP (R01230, EC 6.3.5.2). Catalysed by GMP synthase (glutamine-hydrolysing): guaA (ACN20O_14825).
- Xanthosine 5'-phosphate => GMP. ATP + Xanthosine 5'-phosphate + L-Glutamine + H2O <=> AMP + Diphosphate + GMP + L-Glutamate (R01231, EC 6.3.5.2). Catalysed by GMP synthase (glutamine-hydrolysing): guaA.
- Hypoxanthine => IMP. IMP + Diphosphate <=> Hypoxanthine + 5-Phospho-alpha-D-ribose 1-diphosphate (R01132, EC 2.4.2.8). Catalysed by hypoxanthine phosphoribosyltransferase: hpt (ACN20O_12120).
- Xanthine => Xanthosine 5'-phosphate. Xanthosine 5'-phosphate + Diphosphate <=> Xanthine + 5-Phospho-alpha-D-ribose 1-diphosphate (R02142, EC 2.4.2.8). Catalysed by hypoxanthine phosphoribosyltransferase: hpt.
- Guanine => GMP. GMP + Diphosphate <=> Guanine + 5-Phospho-alpha-D-ribose 1-diphosphate (R01229, EC 2.4.2.8). Catalysed by hypoxanthine phosphoribosyltransferase: hpt.
